Molybdopterin biosynthesis in Candidatus Atelocyanobacterium thalassa isolate ALOHA

Genome GCF_000025125.1 (Cyanobacteriota); 4 of 12 orthologous groups present.

- ModA, ABC-type molybdate transport system, periplasmic component (COG0725): UCYN_RS00370 (WP_041487702.1, 259 aa)
- ModB, ABC-type molybdate transport system, permease component (COG4149): UCYN_RS02950 (WP_012954014.1, 652 aa)
- MoaD, Molybdopterin synthase sulfur carrier subunit MoaD (COG1977; EC 2.8.1.12): UCYN_RS05220 (WP_012954468.1, 91 aa)
- ThiF, Molybdopterin biosynthesis adenylyltransferase (COG0476; EC 2.7.7.80): UCYN_RS02930 (WP_012954010.1, 256 aa), UCYN_RS03915 (WP_012954209.1, 391 aa)
Not found in this genome: ModC (COG4148), MoaA (COG2896), MoaC (COG0315), MoaE (COG0314), MobA (COG0746), MobB (COG1763), MoeA (COG0303), MoaB (COG0521)
